Organism: Gallus gallus

Inferred computationally, by protein orthology, from the curated human pathway; names of forms and residue numbers follow that pathway's proteins.

Steps (the source gives no order):

Step 1. Regulation of KIF20A (MKL2) by phosphorylation
KIF20A + ATP => p-S528-KIF20A + ADP
Compartment: nucleoplasm
Catalyst: phospho-PLK1, protein serine/threonine kinase activity (EC 2.7.11.-)
Where:
  p-S528-KIF20A: with O-phospho-L-serine at 528
  phospho-PLK1: with O-phospho-L-threonine at 210
Evidence (PubMed): 12939256

Step 2. Regulation of KIF23 (MKLP1) by phosphorylation
2 ATP + KIF23 => p-S911,S912-KIF23 + 2 ADP
Compartment: nucleoplasm
Catalyst: phospho-PLK1, protein serine/threonine kinase activity (EC 2.7.11.-)
Where:
  p-S911,S912-KIF23: with O-phospho-L-serine at 911, O-phospho-L-serine at 912
Evidence (PubMed): 15199097

Participating genes (sub-pathways included) (12): KIF20A, KIF23, MAU2, NIPBL, PDS5A, PDS5B, PLK1, RAD21, SMC3, STAG1, STAG2, WAPL

Name of the pathway: cell division
Reactome R-GGA-68884; GO: mitotic cytokinesis (GO:0000281)

Parent pathway: M Phase
Child pathways:
- Cohesin Loading onto Chromatin